Pathway: Linoleic acid metabolism - Ptychodera flava
KEGG pathway pfll00591
Organism: Ptychodera flava (Eukaryotes > Animals > other Deuterostomes > Hemichordates)
The steps and any description are KEGG's general ones. This genome's genes are matched to them by orthology.
Class: Metabolism > Lipid metabolism

Reactions:
  Phosphatidylcholine => Linoleate. Phosphatidylcholine + H2O <=> 1-Acyl-sn-glycero-3-phosphocholine + Linoleate (R07064, EC 3.1.1.4). Catalysed by secretory phospholipase A2: 139114980, 139116671, 139116672, 139117787, 139119188, 139119404, 139119412, 139121102, 139121108, 139121293, 139121879, 139123237, 139131839, 139144782, 139147221, 139148031; phospholipase B1, membrane-associated: 139150007, 139150008, 139150733; calcium-independent phospholipase A2: 139151833; HRAS-like suppressor 3: 139132473.
  Linoleate => 9(10)-EpOME. Linoleate + Oxygen + NADPH + H+ <=> 9(10)-EpOME + NADP+ + H2O (R07055, EC 1.14.14.1, 1.14.14.-). Catalysed by cytochrome P450 family 2 subfamily E1: 139152307; cytochrome P450 family 2 subfamily J: 139115817, 139138475, 139138872; cytochrome P450 family 3 subfamily A: 139133707, 139133872, 139133873, 139133875, 139133878, 139133879, 139133884, 139133887, 139133888, 139133889, 139133890, 139133891, 139133892, 139133893, 139133894, 139133895, 139133899, 139133900, 139139256, 139139264, 139142119, 139142564, 139142565, 139142566.
  Linoleate => 12(13)-EpOME. Linoleate + Oxygen + NADPH + H+ <=> 12(13)-EpOME + NADP+ + H2O (R07056, EC 1.14.14.1, 1.14.14.-). Catalysed by cytochrome P450 family 2 subfamily E1: 139152307; cytochrome P450 family 2 subfamily J: 139115817, 139138475, 139138872; cytochrome P450 family 3 subfamily A: 139133707, 139133872, 139133873, 139133875, 139133878, 139133879, 139133884, 139133887, 139133888, 139133889, 139133890, 139133891, 139133892, 139133893, 139133894, 139133895, 139133899, 139133900, 139139256, 139139264, 139142119, 139142564, 139142565, 139142566.

Other genes on the map:
  139124557
  139138440
  139146173
